Pathway: Carbon fixation pathways in prokaryotes - Myxococcus xanthus
KEGG pathway mxa00720
Organism: Myxococcus xanthus (Prokaryotes > Bacteria > Myxococcota > Myxococcus)
Projected from a reference pathway through KEGG orthologs, so not all of it need apply to this organism.
Class: Metabolism > Energy metabolism

Reductive citrate cycle (Arnon-Buchanan cycle) (module M00173, partly present)
1. Acetyl-CoA => Pyruvate. Reaction R01196 or R10866. No gene is listed for this step.
2. Pyruvate => Phosphoenolpyruvate. ATP + Pyruvate + H2O <=> AMP + Phosphoenolpyruvate + Orthophosphate (R00199, EC 2.7.9.2). Catalysed by pyruvate, water dikinase: ppsA (MXAN_6800).
3. Phosphoenolpyruvate => Oxaloacetate. Orthophosphate + Oxaloacetate <=> H2O + Phosphoenolpyruvate + CO2 (R00345, EC 4.1.1.31). Catalysed by phosphoenolpyruvate carboxylase: ppc (MXAN_4571).
  Alternative to steps 2-3: Pyruvate => Oxaloacetate. ATP + Pyruvate + HCO3- <=> ADP + Orthophosphate + Oxaloacetate (R00344, EC 6.4.1.1). Catalysed by pyruvate carboxylase: pyc (MXAN_3881).
4. Oxaloacetate => (S)-Malate. (S)-Malate + NAD+ <=> Oxaloacetate + NADH + H+ (R00342, EC 1.1.1.37). Catalysed by malate dehydrogenase: mdh (MXAN_3538).
5. (S)-Malate <=> Fumarate. (S)-Malate <=> Fumarate + H2O (R01082, EC 4.2.1.2). Catalysed by fumarate hydratase, class I: fumB (MXAN_3162); fumarate hydratase, class II: fumC (MXAN_6439).
6. Fumarate <=> Succinate. Quinone + Succinate <=> Hydroquinone + Fumarate (R02164, EC 1.3.5.1). Catalysed by succinate dehydrogenase flavoprotein subunit: sdhA (MXAN_3539), frdA (MXAN_5224); succinate dehydrogenase iron-sulfur subunit: sdhB (MXAN_3540), frdB (MXAN_5222); succinate dehydrogenase cytochrome b subunit: sdhC (MXAN_1072), frdC (MXAN_5225).
7. Succinate => Succinyl-CoA. ATP + Succinate + CoA <=> ADP + Orthophosphate + Succinyl-CoA (R00405, EC 6.2.1.5). Catalysed by succinyl-CoA synthetase alpha subunit: sucD (MXAN_3542); succinyl-CoA synthetase beta subunit: sucC (MXAN_3541).
8. Succinyl-CoA => 2-Oxoglutarate. Reaction R01197. No gene is listed for this step.
9. 2-Oxoglutarate => Isocitrate. Isocitrate + NADP+ <=> 2-Oxoglutarate + CO2 + NADPH + H+ (R00267, EC 1.1.1.42). Catalysed by isocitrate dehydrogenase: icd (MXAN_3537).
10. Isocitrate => cis-Aconitate. Isocitrate <=> cis-Aconitate + H2O (R01900, EC 4.2.1.3). Catalysed by aconitate hydratase: acnA (MXAN_1363).
11. cis-Aconitate => Citrate. Citrate <=> cis-Aconitate + H2O (R01325, EC 4.2.1.3). Catalysed by aconitate hydratase: acnA.
12. Citrate => (3S)-Citryl-CoA. Reaction R01322. No gene is listed for this step.
13. (3S)-Citryl-CoA => Oxaloacetate + Acetyl-CoA. Reaction R00354. No gene is listed for this step.

Further reactions
  Acetyl-CoA => Malonyl-CoA. ATP + Acetyl-CoA + HCO3- <=> ADP + Orthophosphate + Malonyl-CoA (R00742, EC 6.4.1.2). Catalysed by acetyl-CoA carboxylase, biotin carboxylase subunit: accC (MXAN_5595), accC (MXAN_5767), pccA (MXAN_1111); acetyl-CoA carboxylase carboxyl transferase subunit alpha: accA (MXAN_4039); acetyl-CoA carboxylase carboxyl transferase subunit beta: accD (MXAN_2704); acetyl-CoA carboxylase biotin carboxyl carrier protein: accB (MXAN_5768), MXAN_5594.
  Propenoyl-CoA => Propanoyl-CoA. Propanoyl-CoA + NADP+ <=> Propenoyl-CoA + NADPH + H+ (R00919, EC 1.3.1.84). Catalysed by acryloyl-coenzyme A reductase: MXAN_4266.
  (R)-Methylmalonyl-CoA <=> Succinyl-CoA (R00833, EC 5.4.99.2). Catalysed by methylmalonyl-CoA mutase: mutB (MXAN_2263), mutA (MXAN_2264).
  Acetoacetyl-CoA => Acetyl-CoA. 2 Acetyl-CoA <=> CoA + Acetoacetyl-CoA (R00238, EC 2.3.1.9). Catalysed by acetyl-CoA C-acetyltransferase: MXAN_3791, MXAN_6988.
  Formate + Tetrahydrofolate => 10-Formyltetrahydrofolate. Tetrahydrofolate + Formate + ATP <=> ADP + Orthophosphate + 10-Formyltetrahydrofolate (R00943, EC 6.3.4.3). Catalysed by formate--tetrahydrofolate ligase: fhs (MXAN_0175).
  10-Formyltetrahydrofolate => 5,10-Methenyltetrahydrofolate. 5,10-Methenyltetrahydrofolate + H2O <=> 10-Formyltetrahydrofolate + H+ (R01655, EC 3.5.4.9). Catalysed by methylenetetrahydrofolate dehydrogenase (NADP+) / methenyltetrahydrofolate cyclohydrolase: folD (MXAN_2226), folD (MXAN_3032).
  5,10-Methenyltetrahydrofolate => 5,10-Methylenetetrahydrofolate. 5,10-Methylenetetrahydrofolate + NADP+ <=> 5,10-Methenyltetrahydrofolate + NADPH (R01220, EC 1.5.1.5). Catalysed by methylenetetrahydrofolate dehydrogenase (NADP+) / methenyltetrahydrofolate cyclohydrolase: folD.
  5,10-Methylenetetrahydrofolate => 5-Methyltetrahydrofolate. 5-Methyltetrahydrofolate + NAD+ <=> 5,10-Methylenetetrahydrofolate + NADH + H+ (R07168, EC 1.5.1.54). Catalysed by methylenetetrahydrofolate reductase (NADH): metF (MXAN_3039).
  Acetate => Acetyl-CoA. ATP + Acetate + CoA <=> AMP + Diphosphate + Acetyl-CoA (R00235, EC 6.2.1.1). Catalysed by acetyl-CoA synthetase: acsA (MXAN_5856), acsA (MXAN_2570), MXAN_0949.
